3-deoxy-D-manno-octulosonate biosynthesis in Leptospira fletcheri

Class: Carbohydrate biosynthesis. Proteins placed by automatic annotation (unreviewed entries).

Sub-pathway: 3-deoxy-D-manno-octulosonate from D-ribulose 5-phosphate
Step 2 of 3: 3-deoxy-8-phosphooctulonate synthase (EC 2.5.1.55). Genes: kdsA (EHO60_14125, A0A4R9GAD7)
  D-arabinose 5-phosphate + phosphoenolpyruvate + H2O = 3-deoxy-alpha-D-manno-2-octulosonate-8-phosphate + phosphate [RHEA:14053]
